Transport, Outer Membrane Porin in Myroides phaeus DSM 23313
Subsystem of EMBL GEMs Myroides phaeus DSM 23313, a genome-scale metabolic model of Myroides phaeus DSM 23313. It holds 59 reactions and 3 genes.
The model file names no subsystems; reactions are grouped by the subsystem or pathway that their identifiers have in BiGG, VMH, KEGG or MetaCyc, so a group may be only a fragment of its pathway.

1. LalaDgluMdapDala (pentapeptide) transport via diffusion (extracellular to periplasm)
   L-alanine-D-glutamate-meso-2,6-diaminoheptanedioate-D-alanine [extracellular space] ⇌ L-alanine-D-glutamate-meso-2,6-diaminoheptanedioate-D-alanine [periplasm]

2. Acetate transport via diffusion (extracellular to periplasm)
   Acetate [extracellular space] ⇌ Acetate [periplasm]
   Genes: WP_090404816.1 or WP_090410153.1

3. Adenine transport via diffusion (extracellular to periplasm)
   Adenine [extracellular space] ⇌ Adenine [periplasm]

4. GlcNAc-anhMurNAc transport via diffusion (extracellular to periplasm)
   N-Acetyl-D-glucosamine(anhydrous)N-Acetylmuramic acid [extracellular space] ⇌ N-Acetyl-D-glucosamine(anhydrous)N-Acetylmuramic acid [periplasm]

5. L-arabinose transport via diffusion (extracellular to periplasm)
   L-Arabinose [extracellular space] ⇌ L-Arabinose [periplasm]

6. L-asparagine transport via diffusion (extracellular to periplasm)
   L-Asparagine [extracellular space] ⇌ L-Asparagine [periplasm]

7. Arsenite transport via diffusion (extracellular to periplasm)
   Arsenite [extracellular space] ⇌ Arsenite [periplasm]

8. L-aspartate transport via diffusion (extracellular to periplasm)
   L-Aspartate [extracellular space] ⇌ L-Aspartate [periplasm]

9. Butyrate transport via diffusion (extracellular to periplasm)
   Butyrate (n-C4:0) [extracellular space] ⇌ Butyrate (n-C4:0) [periplasm]
   Genes: WP_090404816.1 or WP_090410153.1

10. Calcium (Ca+2) transport via diffusion (extracellular to periplasm), EC 3.6.3.8
   Calcium [extracellular space] ⇌ Calcium [periplasm]
   Genes: WP_090404816.1 or WP_090410153.1

11. Cadmium (Cd+2) transport via diffusion (extracellular to periplasm)
   Cadmium [extracellular space] ⇌ Cadmium [periplasm]
   Genes: WP_090404816.1 or WP_090410153.1

12. Choline transport via diffusion (extracellular to periplasm)
   Choline [extracellular space] ⇌ Choline [periplasm]

13. Chloride (Cl-1) transport via diffusion (extracellular to periplasm)
   Chloride [extracellular space] ⇌ Chloride [periplasm]
   Genes: WP_090404816.1 or WP_090410153.1

14. CO2 transport via diffusion (extracellular to periplasm)
   CO2 [extracellular space] ⇌ CO2 [periplasm]
   Genes: WP_090404816.1 or WP_090410153.1

15. Cobalt (Co+2) transport via diffusion (extracellular to periplasm)
   Co2+ [extracellular space] ⇌ Co2+ [periplasm]
   Genes: WP_090404816.1 or WP_090410153.1

16. Copper (Cu+2) transport via diffusion (extracellular to periplasm)
   Cu2+ [extracellular space] ⇌ Cu2+ [periplasm]
   Genes: WP_090404816.1 or WP_090410153.1

17. D-Alanine transport via diffusion (extracellular to periplasm)
   D-Alanine [extracellular space] ⇌ D-Alanine [periplasm]

18. Decanoate transport via diffusion (extracellular to periplasm)
   Decanoate (n-C10:0) [extracellular space] ⇌ Decanoate (n-C10:0) [periplasm]

19. Deoxyguanosine transport via diffusion (extracellular to periplasm)
   Deoxyguanosine [extracellular space] ⇌ Deoxyguanosine [periplasm]

20. Deoxyinosine transport via diffusion (extracellular to periplasm)
   Deoxyinosine [extracellular space] ⇌ Deoxyinosine [periplasm]

21. Ethanol transport via diffusion (extracellular to periplasm)
   Ethanol [extracellular space] ⇌ Ethanol [periplasm]
   Genes: WP_090404816.1 or WP_090410153.1

22. Iron (II) transport via diffusion (extracellular to periplasm)
   Fe2+ [extracellular space] ⇌ Fe2+ [periplasm]
   Genes: WP_090404816.1 or WP_090410153.1

23. Formate transport via diffusion (extracellular to periplasm)
   Formate [extracellular space] ⇌ Formate [periplasm]
   Genes: WP_090404816.1 or WP_090410153.1

24. Fumarate transport via diffusion (extracellular to periplasm)
   Fumarate [extracellular space] ⇌ Fumarate [periplasm]

25. Glycero-3-phosphoethanolamine transport via diffusion (extracellular to periplasm)
   Sn-Glycero-3-phosphoethanolamine [extracellular space] ⇌ Sn-Glycero-3-phosphoethanolamine [periplasm]

26. D-glucuronat transport via diffusion (extracellular to periplasm)
   D-Glucuronate [extracellular space] ⇌ D-Glucuronate [periplasm]
   Genes: WP_090404816.1 or WP_090410153.1

27. L-glutamine transport via diffusion (extracellular to periplasm)
   L-Glutamine [extracellular space] ⇌ L-Glutamine [periplasm]

28. Glycerol transport via diffusion (extracellular to periplasm)
   Glycerol [extracellular space] ⇌ Glycerol [periplasm]
   Genes: WP_090404816.1 or WP_090410153.1

29. Guanosine transport via diffusion (extracellular to periplasm)
   Guanosine [extracellular space] ⇌ Guanosine [periplasm]

30. Glutathione transport via diffusion (extracellular to periplasm)
   Reduced glutathione [extracellular space] ⇌ Reduced glutathione [periplasm]

31. H2O transport via diffusion (extracellular to periplasm)
   H2O [extracellular space] ⇌ H2O [periplasm]
   Genes: WP_090404816.1 or WP_090409095.1 or WP_090410153.1 (can also be spontaneous)

32. Hydrogen transport via diffusion (extracellular to periplasm)
   H2 [extracellular space] ⇌ H2 [periplasm]
   Genes: WP_090404816.1 or WP_090410153.1

33. Proton transport via diffusion (extracellular to periplasm)
   H+ [extracellular space] ⇌ H+ [periplasm]
   Genes: WP_090404816.1 or WP_090410153.1

34. Hexanoate transport via diffusion (extracellular to periplasm)
   Hexanoate (n-C6:0) [extracellular space] ⇌ Hexanoate (n-C6:0) [periplasm]

35. Hypoxanthine transport via diffusion (extracellular to periplasm)
   Hypoxanthine [extracellular space] ⇌ Hypoxanthine [periplasm]
   Genes: WP_090404816.1 or WP_090410153.1

36. L-isoleucine transport via diffusion (extracellular to periplasm)
   L-Isoleucine [extracellular space] ⇌ L-Isoleucine [periplasm]
   Genes: WP_090404816.1 or WP_090410153.1

37. Potassium transport via diffusion (extracellular to periplasm)
   Potassium [extracellular space] ⇌ Potassium [periplasm]
   Genes: WP_090404816.1 or WP_090410153.1

38. L-alanyl-L-glutamate transport via diffusion (extracellular to periplasm)
   L-alanine-L-glutamate [extracellular space] ⇌ L-alanine-L-glutamate [periplasm]

39. L-leucine transport via diffusion (extracellular to periplasm)
   L-Leucine [extracellular space] ⇌ L-Leucine [periplasm]
   Genes: WP_090404816.1 or WP_090410153.1

40. L-lysine transport via diffusion (extracellular to periplasm)
   L-Lysine [extracellular space] ⇌ L-Lysine [periplasm]
   Genes: WP_090404816.1 or WP_090410153.1

41. Methanol transport via diffusion (extracellular to periplasm)
   Methanol [extracellular space] ⇌ Methanol [periplasm]
   Genes: WP_090404816.1 or WP_090410153.1

42. Magnesium (Mg+2) transport via diffusion (extracellular to periplasm)
   Magnesium [extracellular space] ⇌ Magnesium [periplasm]
   Genes: WP_090404816.1 or WP_090410153.1

43. Manganese (Mn+2) transport via diffusion (extracellular to periplasm)
   Mn2+ [extracellular space] ⇌ Mn2+ [periplasm]
   Genes: WP_090404816.1 or WP_090410153.1

44. Sodium transport via diffusion (extracellular to periplasm)
   Sodium [extracellular space] ⇌ Sodium [periplasm]
   Genes: WP_090404816.1 or WP_090410153.1

45. Ammonia transport via diffusion (extracellular to periplasm)
   Ammonium [extracellular space] ⇌ Ammonium [periplasm]
   Genes: WP_090404816.1 or WP_090410153.1 (can also be spontaneous)

46. Nickel transport via diffusion (extracellular to periplasm)
   Nickel [extracellular space] ⇌ Nickel [periplasm]
   Genes: WP_090404816.1 or WP_090410153.1

47. NMN transport via diffusion (extracellular to periplasm)
   NMN [extracellular space] ⇌ NMN [periplasm]

48. Nitrite transport via diffusion (extracellular to periplasm)
   Nitrite [extracellular space] ⇌ Nitrite [periplasm]
   Genes: WP_090404816.1 or WP_090410153.1

49. Nitrate transport via diffusion (extracellular to periplasm)
   Nitrate [extracellular space] ⇌ Nitrate [periplasm]
   Genes: WP_090404816.1 or WP_090410153.1

50. Octanoate transport via diffusion (extracellular to periplasm)
   Octanoate (n-C8:0) [extracellular space] ⇌ Octanoate (n-C8:0) [periplasm]

51. Phosphate transport via diffusion (extracellular to periplasm)
   Phosphate [extracellular space] ⇌ Phosphate [periplasm]
   Genes: WP_090404816.1 or WP_090410153.1

52. Propionate transport via diffusion
   Propionate (n-C3:0) [extracellular space] ⇌ Propionate (n-C3:0) [periplasm]
   Genes: WP_090404816.1 or WP_090410153.1

53. L-Prolinylglycine transport via diffusion (extracellular to periplasm)
   L-Prolinylglycine [extracellular space] ⇌ L-Prolinylglycine [periplasm]

54. Pyruvate transport via diffusion (extracellular to periplasm)
   Pyruvate [extracellular space] ⇌ Pyruvate [periplasm]
   Genes: WP_090404816.1 or WP_090410153.1

55. Sulfate transport via diffusion (extracellular to periplasm)
   Sulfate [extracellular space] ⇌ Sulfate [periplasm]
   Genes: WP_090404816.1 or WP_090410153.1

56. D-tartrate transport via diffusion (extracellular to periplasm)
   D-tartrate [extracellular space] ⇌ D-tartrate [periplasm]

57. Thymidine transport via diffusion (extracellular to periplasm)
   Thymidine [extracellular space] ⇌ Thymidine [periplasm]

58. L-valine transport via diffusion (extracellular to periplasm)
   L-Valine [extracellular space] ⇌ L-Valine [periplasm]
   Genes: WP_090404816.1 or WP_090410153.1

59. Zinc (Zn+2) transport via diffusion (extracellular to periplasm)
   Zinc [extracellular space] ⇌ Zinc [periplasm]
   Genes: WP_090404816.1 or WP_090410153.1

Genes: WP_090404816.1, WP_090410153.1, WP_090409095.1